A KEGG organism pathway
Organism: Pectobacterium colocasium (Prokaryotes > Bacteria > Enterobacteria > Pectobacterium)
The steps and any description are KEGG's general ones. This genome's genes are matched to them by orthology.
Only part of this genome's gene assignments is listed here.

Genes:
nfo (PJ912_23510): deoxyribonuclease IV [K01151; EC 3.1.21.2]
PJ912_18495: DNA-3-methyladenine glycosylase 2 family protein [K01247; EC 3.2.2.21]
PJ912_18900: NUDIX domain-containing protein [K03575; EC 3.2.2.31]
mug (PJ912_16990): G/U mismatch-specific DNA glycosylase [K03649; EC 3.2.2.28]
mutM (PJ912_13740): bifunctional DNA-formamidopyrimidine glycosylase/DNA-(apurinic or apyrimidinic site) lyase [K10563; EC 3.2.2.23, 4.2.99.18]
nth (PJ912_25480): endonuclease III [K10773; EC 3.2.2.-, 4.2.99.18]

This pathway is Base excision repair - Pectobacterium colocasium.
KEGG pathway pcoa03410
Class: Genetic Information Processing > Replication and repair

Base excision repair (BER) is the predominant DNA damage repair pathway for the processing of small base lesions, derived from oxidation and alkylation damages. BER is normally defined as DNA repair initiated by lesion-specific DNA glycosylases and completed by either of the two sub-pathways: short-patch BER where only one nucleotide is replaced and long-patch BER where 2-13 nucleotides are replaced. Each sub-pathway of BER relies on the formation of protein complexes that assemble at the site of the DNA lesion and facilitate repair in a coordinated fashion. This process of complex formation appears to provide an increase in specificity and efficiency to the BER pathway, thereby facilitating the maintenance of genome integrity by preventing the accumulation of highly toxic repair intermediates.
